Pathway: Oocyte meiosis - Dermochelys coriacea (leatherback sea turtle)
KEGG pathway dcc04114
Organism: Dermochelys coriacea (leatherback sea turtle) (Eukaryotes > Animals > Reptiles > Testudines)
The steps and any description are KEGG's general ones. This genome's genes are matched to them by orthology.
Class: Cellular Processes > Cell growth and death

During meiosis, a single round of DNA replication is followed by two rounds of chromosome segregation, called meiosis I and meiosis II. At meiosis I, homologous chromosomes recombine and then segregate to opposite poles, while the sister chromatids segregate from each other at meoisis II. In vertebrates, immature oocytes are arrested at the PI (prophase of meiosis I). The resumption of meiosis is stimulated by progesterone, which carries the oocyte through two consecutive M-phases (MI and MII) to a second arrest at MII. The key activity driving meiotic progression is the MPF (maturation-promoting factor), a heterodimer of CDC2 (cell division cycle 2 kinase) and cyclin B. In PI-arrested oocytes, MPF is initially inactive and is activated by the dual-specificity CDC25C phosphatase as the result of new synthesis of Mos induced by progesterone. MPF activation mediates the transition from the PI arrest to MI. The subsequent decrease in MPF levels, required to exit from MI into interkinesis, is induced by a negative feedback loop, where CDC2 brings about the activation of the APC (anaphase-promoting complex), which mediates destruction of cyclin B. Re-activation of MPF for MII requires re-accumulation of high levels of cyclin B as well as the inactivation of the APC by newly synthesized Emi2 and other components of the CSF (cytostatic factor), such as cyclin E or high levels of Mos. CSF antagonizes the ubiquitin ligase activity of the APC, preventing cyclin B destruction and meiotic exit until fertilization occurs. Fertilization triggers a transient increase in cytosolic free Ca2+, which leads to CSF inactivation and cyclin B destruction through the APC. Then eggs are released from MII into the first embryonic cell cycle.

Interactions and regulation (reference wiring, genes placed by orthology)
* Key: -> activation, -| inhibition, => induced expression, =| repressed expression, --- binding, -+- dissociation, ..> indirect effect, -/- lost interaction, ... state change.
* 119857525 [INS] -> IGF1R
* IGF1 -> IGF1R
* Progesterone is linked to PGR, AR and AURKA (relation type not given)
* AURKA -> CPEB2 group (CPEB2, CPEB3, CPEB4, CPEB1) (phosphorylation)
* PRKACB group (PRKACB, 119845780 [PKA], 119845833 [PKA], 119845878 [PKA]) -| CDC25C (phosphorylation)
* CDC25C -> CDK1 (dephosphorylation)
* PLK1 -> CPEB2 group (phosphorylation)
* MOS -> MAP2K1 (phosphorylation)
* MOS -| PKMYT1 (phosphorylation)
* MAP2K1 -> MAPK1/119857894 [ERK] (phosphorylation)
* MAPK1/119857894 [ERK] -> RPS6KA1 group (RPS6KA1, RPS6KA2, RPS6KA3, RPS6KA6) (phosphorylation)
* RPS6KA1 group -> BUB1 (phosphorylation)
* RPS6KA1 group -| PKMYT1 (phosphorylation)
* PKMYT1 -| CDK1 (phosphorylation)
* BUB1 -> MAD2L1/MAD1L1/MAD2L2
* BUB1 ..> SGO1
* MAD2L1/MAD1L1/MAD2L2 -| ANAPC1 group (ANAPC1, ANAPC2, CDC27, ANAPC4, ANAPC5, CDC16, ANAPC7, CDC23, ANAPC10, ANAPC11, CDC26, ANAPC13, ANAPC15, ANAPC16) (phosphorylation)
* SGO1 --- the complex of PPP2R5D group (PPP2R5D, PPP2R5A, PPP2R5C, PPP2R5E, PPP2R5B) + PPP2R1A/PPP2CB/PPP2CA
* the complex of PPP2R5D group + PPP2R1A/PPP2CB/PPP2CA -> REC8
* the complex of SPDYA/SPDYC + CDK1 -> CDC25C (phosphorylation)
* CDK2 -> CDC25C (phosphorylation)
* CALML6 group (CALML6, CALM3, CALM2, CALM1, CALML4, 119859452 [CALM]) -> PPP3CC group (PPP3CC, PPP3CA, PPP3CB, PPP3R1); CAMK2B group (CAMK2B, CAMK2D, CAMK2G, CAMK2A)
* PPP3CC group -> the complex of ANAPC1 group + CDC20 (dephosphorylation)
* the complex of ANAPC1 group + CDC20 -| PTTG1; CCNB1 (ubiquitination)
* PTTG1 -| ESPL1
* ESPL1 -| REC8
* CAMK2B group -| FBXO43; CDC25C (phosphorylation)
* FBXO43 -| CDC20
* the complex of RBX1/CUL1/SKP1 + BTRC/FBXW11 -| FBXO5
* FBXO5 -| CDC20
* YWHAB group (YWHAB, YWHAZ, YWHAQ, YWHAE, YWHAH, YWHAG) -+- CDC25C
* MAPK14 group (MAPK14, MAPK13, MAPK12, MAPK11) -> CDC25C (phosphorylation)
* PPP1CC/PPP1CB/PPP1CA -> CDC25C (dephosphorylation)
* the complex of RBX1/CUL1/SKP1 + BTRC/FBXW11 -| FBXO43
* the complex of CCNE1/CCNE2 + CDK2 -| ANAPC1 group (phosphorylation)
* PPP2R1A/PPP2CB/PPP2CA -> FBXO43 (dephosphorylation)
* PLK1 -| FBXO43 (phosphorylation)
* the complex of RBX1/CUL1/SKP1 + BTRC/FBXW11 -| FBXO43
* the complex of ANAPC1 group + CDC20 -| CCNB2 (ubiquitination)
* the complex of CDK1 + CCNB2 -> SLK; CDC25C; CPEB2 group (phosphorylation)
* SLK -> PLK1 (phosphorylation)
* PLK1 -> CDC25C (phosphorylation)
* the complex of ANAPC1 group + CDC20 -| CCNB2; PTTG1 (ubiquitination)
* the complex of CCNB1 + CDK1 -| FBXO43 (phosphorylation)

Genes
* CDK1 (119859423): cyclin-dependent kinase 1 [K02087; EC 2.7.11.22, 2.7.11.23]
* BUB1 (119853704): mitotic checkpoint serine/threonine-protein kinase BUB1 [K02178; EC 2.7.11.1]
* CALML6 (119845202): calmodulin-like protein 6 [K02183]
* CALM3 (119847248): calmodulin-3 [K02183]
* CALM2 (119853029): calmodulin-2 [K02183]
* CALM1 (119857041): calmodulin-1 [K02183]
* 119859452: calmodulin-1-like [K02183]
* CALML4 (119862923): calmodulin-like protein 4 [K02183]
* CDK2 (119845683): cyclin-dependent kinase 2 [K02206; EC 2.7.11.22]
* ESPL1 (119846052): separin isoform X1 [K02365; EC 3.4.22.49]
* MAD2L1 (119855280): mitotic spindle assembly checkpoint protein MAD2A [K02537]
* CPEB2 (119854300): cytoplasmic polyadenylation element-binding protein [K02602]
* CPEB3 (119859164): cytoplasmic polyadenylation element-binding protein [K02602]
* CPEB4 (119859927): cytoplasmic polyadenylation element-binding protein [K02602]
* CPEB1 (119862445): cytoplasmic polyadenylation element-binding protein [K02602]
* SKP1 (119860288): S-phase kinase-associated protein 1 isoform X1 [K03094]
* CUL1 (119851150): cullin-1 [K03347]
* ANAPC1 (119852941): anaphase-promoting complex subunit 1 isoform X3 [K03348]
* ANAPC2 (119844060): anaphase-promoting complex subunit 2 [K03349]
* CDC27 (119848928): cell division cycle protein 27 homolog isoform X1 [K03350]
* ANAPC4 (119854666): anaphase-promoting complex subunit 4 isoform X1 [K03351]
* ANAPC5 (119843791): anaphase-promoting complex subunit 5 isoform X1 [K03352]
* CDC16 (119850354): cell division cycle protein 16 homolog isoform X1 [K03353]
* ANAPC7 (119843707): anaphase-promoting complex subunit 7 isoform X1 [K03354]
* CDC23 (119860327): cell division cycle protein 23 homolog [K03355]
* ANAPC10 (119854460): anaphase-promoting complex subunit 10 isoform X1 [K03357]
* ANAPC11 (119843140): anaphase-promoting complex subunit 11 [K03358]
* CDC26 (119844175): anaphase-promoting complex subunit CDC26 [K03359]
* BTRC (119858227): F-box/WD repeat-containing protein 1A isoform X13 [K03362]
* FBXW11 (119859951): F-box/WD repeat-containing protein 11 isoform X2 [K03362]
* CDC20 (119860496): cell division cycle protein 20 homolog [K03363]
* PPP2R1A (119847639): serine/threonine-protein phosphatase 2A 65 kDa regulatory subunit A alpha isoform [K03456]
* RBX1 (119847713): E3 ubiquitin-protein ligase RBX1 [K03868; EC 2.3.2.32]
* 119845780: cAMP-dependent protein kinase catalytic subunit alpha-like [K04345; EC 2.7.11.11]
* 119845833: LOW QUALITY PROTEIN: cAMP-dependent protein kinase catalytic subunit alpha-like [K04345; EC 2.7.11.11]
* 119845878: cAMP-dependent protein kinase catalytic subunit alpha isoform X1 [K04345; EC 2.7.11.11]
* PRKACB (119860147): cAMP-dependent protein kinase catalytic subunit beta isoform X1 [K04345; EC 2.7.11.11]
* PPP3CC (119848644): serine/threonine-protein phosphatase 2B catalytic subunit gamma isoform isoform X2 [K04348; EC 3.1.3.16]
* PPP3CA (119854590): serine/threonine-protein phosphatase 2B catalytic subunit alpha isoform isoform X1 [K04348; EC 3.1.3.16]
* PPP3CB (119858624): serine/threonine-protein phosphatase 2B catalytic subunit beta isoform isoform X1 [K04348; EC 3.1.3.16]
* MOS (119851606): proto-oncogene serine/threonine-protein kinase mos [K04367; EC 2.7.11.1]
* MAP2K1 (119862496): dual specificity mitogen-activated protein kinase kinase 1 isoform X1 [K04368; EC 2.7.12.2]
* MAPK1 (119843641): LOW QUALITY PROTEIN: mitogen-activated protein kinase 1 [K04371; EC 2.7.11.24]
* 119857894: mitogen-activated protein kinase 1-like [K04371; EC 2.7.11.24]
* RPS6KA1 (119845468): ribosomal protein S6 kinase alpha-1 isoform X1 [K04373; EC 2.7.11.1]
* RPS6KA2 (119853449): ribosomal protein S6 kinase alpha-2 isoform X1 [K04373; EC 2.7.11.1]
* RPS6KA3 (119854351): ribosomal protein S6 kinase alpha-3 isoform X1 [K04373; EC 2.7.11.1]
* RPS6KA6 (119861801): ribosomal protein S6 kinase alpha-6 isoform X2 [K04373; EC 2.7.11.1]
* PPP2CB (119854335): serine/threonine-protein phosphatase 2A catalytic subunit beta isoform isoform X1 [K04382; EC 3.1.3.16]
* PPP2CA (122455348): serine/threonine-protein phosphatase 2A catalytic subunit alpha isoform [K04382; EC 3.1.3.16]
* MAPK14 (119846308): mitogen-activated protein kinase 14 isoform X1 [K04441; EC 2.7.11.24]
* MAPK13 (119846510): mitogen-activated protein kinase 13 isoform X1 [K04441; EC 2.7.11.24]
* MAPK12 (119852713): mitogen-activated protein kinase 12 isoform X1 [K04441; EC 2.7.11.24]
* MAPK11 (119852721): LOW QUALITY PROTEIN: mitogen-activated protein kinase 11 [K04441; EC 2.7.11.24]
* CAMK2B (119848643): calcium/calmodulin-dependent protein kinase type II subunit beta isoform X3 [K04515; EC 2.7.11.17]
* CAMK2D (119854971): calcium/calmodulin-dependent protein kinase type II subunit delta isoform X13 [K04515; EC 2.7.11.17]
* CAMK2G (119859326): calcium/calmodulin-dependent protein kinase type II subunit gamma isoform X3 [K04515; EC 2.7.11.17]
* CAMK2A (119859979): calcium/calmodulin-dependent protein kinase type II subunit alpha isoform X1 [K04515; EC 2.7.11.17]
* 119857525: insulin-like [K04526]
* ITPR1 (119858255): inositol 1,4,5-triphosphate receptor type 1 [K04958]
* ITPR2 (119850635): inositol 1,4,5-triphosphate receptor type 2 [K04959]
* ITPR3 (119846303): inositol 1,4,5-triphosphate receptor type 3 [K04960]
* IGF1R (119862152): LOW QUALITY PROTEIN: insulin-like growth factor 1 receptor [K05087; EC 2.7.10.1]
* IGF1 (119863689): insulin-like growth factor I [K05459]
* PLCZ1 (119856092): 1-phosphatidylinositol 4,5-bisphosphate phosphodiesterase zeta-1 [K05861; EC 3.1.4.11]
* CDC25C (119860328): M-phase inducer phosphatase 3 isoform X3 [K05867; EC 3.1.3.48]
* CCNB1 (119855475): G2/mitotic-specific cyclin-B1 [K05868]
* PPP3R1 (119853301): calcineurin subunit B type 1 isoform X3 [K06268]
* PPP1CC (119843648): serine/threonine-protein phosphatase PP1-gamma catalytic subunit [K06269; EC 3.1.3.16]
* PPP1CB (119853202): serine/threonine-protein phosphatase PP1-beta catalytic subunit isoform X1 [K06269; EC 3.1.3.16]
* PPP1CA (119857354): serine/threonine-protein phosphatase PP1-alpha catalytic subunit [K06269; EC 3.1.3.16]
* CCNE1 (119841459): G1/S-specific cyclin-E1 [K06626]
* CCNE2 (119850820): G1/S-specific cyclin-E2 isoform X2 [K06626]
* YWHAE (119844530): 14-3-3 protein epsilon [K06630]
* PLK1 (119863022): serine/threonine-protein kinase PLK1 [K06631; EC 2.7.11.21]
* PKMYT1 (119856766): membrane-associated tyrosine- and threonine-specific cdc2-inhibitory kinase [K06633; EC 2.7.11.1]
* PTTG1 (119860065): securin isoform X1 [K06635]
* SMC1B (119844694): structural maintenance of chromosomes protein 1B isoform X1 [K06636]
* SMC1A (119846966): structural maintenance of chromosomes protein 1A isoform X4 [K06636]
* SMC3 (119858634): structural maintenance of chromosomes protein 3 isoform X1 [K06669]
* MAD1L1 (119862727): mitotic spindle assembly checkpoint protein MAD1 isoform X3 [K06679]
* ADCY1 (119851996): adenylate cyclase type 1 isoform X1 [K08041; EC 4.6.1.1]
* ADCY2 (119851129): adenylate cyclase type 2 isoform X1 [K08042; EC 4.6.1.1]
* ADCY3 (119852477): adenylate cyclase type 3 isoform X1 [K08043; EC 4.6.1.1]
* ADCY4 (119841869): adenylate cyclase type 4 [K08044; EC 4.6.1.1]
* ADCY5 (119863244): adenylate cyclase type 5 [K08045; EC 4.6.1.1]
* ADCY6 (119845889): adenylate cyclase type 6 [K08046; EC 4.6.1.1]
* ADCY7 (119841199): adenylate cyclase type 7 isoform X3 [K08047; EC 4.6.1.1]
* ADCY8 (119851950): adenylate cyclase type 8 isoform X1 [K08048; EC 4.6.1.1]
* ADCY9 (119862420): adenylate cyclase type 9 isoform X1 [K08049; EC 4.6.1.1]
* PGR (119857659): progesterone receptor [K08556]
* AR (119861863): androgen receptor [K08557]
* SPDYA (119852990): speedy [K08694]
* SPDYC (119859281): speedy [K08694]
* SLK (119858550): STE20-like serine/threonine-protein kinase isoform X3 [K08836; EC 2.7.11.1]
* FBXO5 (119853613): F-box only protein 5 isoform X1 [K10292]
* FBXO43 (119851459): F-box only protein 43 [K10318]
* AURKA (119841734): LOW QUALITY PROTEIN: aurora kinase A [K11481; EC 2.7.11.1]
* SGO1 (119852090): shugoshin 1 isoform X1 [K11580]
* PPP2R5D (119852796): LOW QUALITY PROTEIN: serine/threonine-protein phosphatase 2A 56 kDa regulatory subunit delta isoform [K11584]
* PPP2R5A (119853727): serine/threonine-protein phosphatase 2A 56 kDa regulatory subunit alpha isoform [K11584]
* PPP2R5C (119857020): LOW QUALITY PROTEIN: serine/threonine-protein phosphatase 2A 56 kDa regulatory subunit gamma isoform [K11584]
* PPP2R5E (119857211): serine/threonine-protein phosphatase 2A 56 kDa regulatory subunit epsilon isoform isoform X1 [K11584]
* PPP2R5B (119858583): serine/threonine-protein phosphatase 2A 56 kDa regulatory subunit beta isoform [K11584]
* ANAPC13 (119861211): anaphase-promoting complex subunit 13 isoform X2 [K12456]
* REC8 (119841674): meiotic recombination protein REC8 homolog [K13054]
* STAG3 (119849262): cohesin subunit SA-3 isoform X8 [K13055]
* MAD2L2 (119845002): mitotic spindle assembly checkpoint protein MAD2B [K13728]
* YWHAB (119841949): 14-3-3 protein beta/theta/zeta [K16197]
* YWHAZ (119850760): 14-3-3 protein beta/theta/zeta [K16197]
* YWHAQ (119853363): 14-3-3 protein beta/theta/zeta [K16197]
* YWHAH (119843773): 14-3-3 protein gamma/eta [K16198]
* YWHAG (119844584): 14-3-3 protein gamma/eta [K16198]
* CCNB2 (119863023): G2/mitotic-specific cyclin-B2 [K21770]
* ANAPC15 (119861604): anaphase-promoting complex subunit 15 [K25228]
* ANAPC16 (119858265): anaphase-promoting complex subunit 16 isoform X3 [K25229]
